# Phenylalanine metabolism - Megasphaera elsdenii
KEGG pathway med00360
Organism: Megasphaera elsdenii (Prokaryotes > Bacteria > other Bacillota > Megasphaera)
Genes are placed on KEGG's reference pathway by orthology. The organism may not use every step.
Class: Metabolism > Amino acid metabolism

## Reactions
* (3S)-3-Hydroxyadipyl-CoA => 3-Oxoadipyl-CoA. (3S)-3-Hydroxyadipyl-CoA + NAD+ <=> 3-Oxoadipyl-CoA + NADH + H+ (R06941, EC 1.1.1.157). Catalysed by 3-hydroxybutyryl-CoA dehydrogenase: MELS_1448.
* Phenylpyruvate <=> L-Phenylalanine. L-Phenylalanine + 2-Oxoglutarate <=> Phenylpyruvate + L-Glutamate (R00694, EC 2.6.1.1, 2.6.1.9). Catalysed by histidinol-phosphate aminotransferase: MELS_0231; aspartate aminotransferase: MELS_1033.
